A KEGG organism pathway
Organism: Rhinolophus ferrumequinum (greater horseshoe bat) (Eukaryotes > Animals > Mammals > Chiroptera)
Genes are placed on KEGG's reference pathway by orthology. The organism may not use every step.

## Reaction sequence 1 (genes listed for only part of it)
Step 1: L-Histidine => Urocanate. L-Histidine <=> Urocanate + Ammonia (R01168, EC 4.3.1.3). Catalysed by histidine ammonia-lyase: HAL (117029283).
Step 2: Urocanate => 4-Imidazolone-5-propanoate. 4-Imidazolone-5-propanoate <=> Urocanate + H2O (R02914, EC 4.2.1.49). Catalysed by urocanate hydratase: UROC1 (117011745).
Step 3: 4-Imidazolone-5-propanoate => N-Formimino-L-glutamate. 4-Imidazolone-5-propanoate + H2O <=> N-Formimino-L-glutamate (R02288, EC 3.5.2.7). Catalysed by imidazolonepropionase: AMDHD1 (117029285).
Step 4: N-Formimino-L-glutamate => N-Formyl-L-glutamate. Reaction R02286. No gene is listed for this step.
Step 5: N-Formyl-L-glutamate => L-Glutamate. Reaction R00525. No gene is listed for this step.
  Alternative to steps 4-5: N-Formimino-L-glutamate <=> L-Glutamate. 5-Formiminotetrahydrofolate + L-Glutamate <=> Tetrahydrofolate + N-Formimino-L-glutamate (R02287, EC 2.1.2.5). Catalysed by glutamate formiminotransferase / formiminotetrahydrofolate cyclodeaminase: FTCD (117013051), 117013316.

## Further reactions
  N(pi)-Methyl-L-histidine => beta-Alanyl-N(pi)-methyl-L-histidine. ATP + N(pi)-Methyl-L-histidine + beta-Alanine <=> ADP + Orthophosphate + beta-Alanyl-N(pi)-methyl-L-histidine (R03286, EC 6.3.2.11). Catalysed by carnosine synthase: CARNS1 (117029820).
  beta-Alanyl-N(pi)-methyl-L-histidine => N(pi)-Methyl-L-histidine. beta-Alanyl-N(pi)-methyl-L-histidine + H2O <=> beta-Alanine + N(pi)-Methyl-L-histidine (R03288, EC 3.4.13.20). Catalysed by beta-Ala-His dipeptidase: CNDP1 (117011739).
  Imidazole-4-acetaldehyde => Imidazole-4-acetate. Imidazole-4-acetaldehyde + NAD+ + H2O <=> Imidazole-4-acetate + NADH + H+ (R04065, EC 1.2.1.3). Catalysed by aldehyde dehydrogenase (NAD+): ALDH2 (117017704), ALDH1B1 (117032329), ALDH3A2 (117013164), ALDH16A1 (117034846); aldehyde dehydrogenase family 9 member A1: ALDH9A1 (117014975); aldehyde dehydrogenase family 7 member A1: ALDH7A1 (117024968).
  N-Formyl-L-aspartate => L-Aspartate. N-Formyl-L-aspartate + H2O <=> Formate + L-Aspartate (R00526, EC 3.5.1.15). Catalysed by aspartoacylase: ASPA (117013871).
  L-Histidine => Carnosine. ATP + L-Histidine + beta-Alanine <=> ADP + Orthophosphate + Carnosine (R01164, EC 6.3.2.11). Catalysed by carnosine synthase: CARNS1.
  Carnosine => L-Histidine. Carnosine + H2O <=> beta-Alanine + L-Histidine (R01166, EC 3.4.13.18, 3.4.13.20). Catalysed by beta-Ala-His dipeptidase: CNDP1; cytosolic nonspecific dipeptidase: CNDP2 (117011740).
  L-Histidine => Histamine. L-Histidine <=> Histamine + CO2 (R01167, EC 4.1.1.22). Catalysed by histidine decarboxylase: HDC (117022779).
  Histamine => Imidazole-4-acetaldehyde. Histamine + Oxygen + H2O <=> Imidazole-4-acetaldehyde + Ammonia + Hydrogen peroxide (R02150, EC 1.4.3.22). Catalysed by diamine oxidase: AOC1 (117017972).
  Histamine => N-Methylhistamine. S-Adenosyl-L-methionine + Histamine <=> S-Adenosyl-L-homocysteine + N-Methylhistamine (R02155, EC 2.1.1.8). Catalysed by histamine N-methyltransferase: HNMT (117026346).
  N-Methylhistamine => Methylimidazole acetaldehyde. N-Methylhistamine + H2O + Oxygen <=> Methylimidazole acetaldehyde + Ammonia + Hydrogen peroxide (R04674, EC 1.4.3.22, 1.4.3.4). Catalysed by monoamine oxidase: MAOB (117027707), 117022945; diamine oxidase: AOC1.
  Methylimidazole acetaldehyde => Methylimidazoleacetic acid. Methylimidazole acetaldehyde + NAD+ + H2O <=> Methylimidazoleacetic acid + NADH + H+ (R04996, EC 1.2.1.5). Catalysed by aldehyde dehydrogenase (NAD(P)+): ALDH3A1 (117013563), 117029794, ALDH3B1 (117030215).
  Carnosine => beta-Alanyl-N(pi)-methyl-L-histidine. S-Adenosyl-L-methionine + Carnosine <=> S-Adenosyl-L-homocysteine + beta-Alanyl-N(pi)-methyl-L-histidine (R02144, EC 2.1.1.22). Catalysed by carnosine N-methyltransferase: CARNMT1 (117032258).

## Compounds on the reference map, across all species
L-Glutamate; 2-Oxoglutarate; L-Aspartate; 5-Phospho-alpha-D-ribose 1-diphosphate; L-Histidine; Carnosine; Histamine; N-Formimino-L-glutamate; Urocanate; L-Histidinol; N-Formyl-L-aspartate; N-Formyl-L-glutamate; L-Histidinol phosphate; N(pi)-Methyl-L-histidine; beta-Alanyl-N(pi)-methyl-L-histidine; 3-(Imidazol-4-yl)-2-oxopropyl phosphate; L-Histidinal; 1-(5-Phospho-D-ribosyl)-ATP; Phosphoribosyl-AMP; Imidazole-4-acetate; Imidazol-5-yl-pyruvate; N-Formimino-L-aspartate; 4-Imidazolone-5-propanoate; 1-(5-Phosphoribosyl)imidazole-4-acetate; D-erythro-1-(Imidazol-4-yl)glycerol 3-phosphate; 1-(5'-Phosphoribosyl)-5-amino-4-imidazolecarboxamide; 5-(5-Phospho-D-ribosylaminoformimino)-1-(5-phosphoribosyl)-imidazole-4-carboxamide; N-(5'-Phospho-D-1'-ribulosylformimino)-5-amino-1-(5''-phospho-D-ribosyl)-4-imidazolecarboxamide; N-Methylhistamine; Imidazole-4-acetaldehyde; (1-Ribosylimidazole)-4-acetate; 4-Imidazolone-5-acetate; 4-(beta-Acetylaminoethyl)imidazole; Hydantoin-5-propionate; Imidazole lactate; Ergothioneine; Thiourocanic acid; 4-Oxoglutaramate; Hercynine; Methylimidazole acetaldehyde; Methylimidazoleacetic acid; N-Carbamyl-L-glutamate; Isoglutamine; Formylisoglutamine; Dihydrourocanate; S-(Hercyn-2-yl)-L-cysteine S-oxide; gamma-L-Glutamyl-S-(hercyn-2-yl)-L-cysteine S-oxide

The pathway described above: Histidine metabolism - Rhinolophus ferrumequinum (greater horseshoe bat)
KEGG pathway rfq00340
Class: Metabolism > Amino acid metabolism

## Modules complete in this genome
  Histidine degradation, histidine => N-formiminoglutamate => glutamate (M00045)

## Related pathways
  Pentose phosphate pathway; Purine metabolism; Alanine, aspartate and glutamate metabolism
